PVR: predicted functional interactions
Reactome functional interaction network. Organism: Homo sapiens.

PVR has a predicted functional interaction (classifier score) with EPHA1 (0.92).